Chloroalkane and chloroalkene degradation in Tetzosporium hominis
Subsystem of 2020506.3 (emmamglass/ProbioticsAndWomensHealth), a genome-scale metabolic model of Tetzosporium hominis. It holds 7 reactions and 10 genes.
The model file names no subsystems; reactions are grouped by the subsystem or pathway that their identifiers have in BiGG, VMH, KEGG or MetaCyc, so a group may be only a fragment of its pathway.
Gene identifiers with a prefix, such as tsy:THSYN_08885, appear to be sequence matches in KEGG and can belong to other species.

1. Reduced Ferredoxin:Acetylene Oxidoreductase (Atp-Hydrolysing), EC 1.18.6.1
   Ethyne + H2O + ATP + H+ + Reducedferredoxin <=> Ethylene + ADP + Phosphate + Oxidizedferredoxin  (cytosol)
   Genes: tsy:THSYN_08885 or cad:Curi_c03680 or metf:CFE53_03355

2. cis-3-Chloro-2-propene-1-ol:NAD+ oxidoreductase, EC 1.1.1.1
   cis-3-Chloro-2-propene-1-ol + NAD <=> cis-3-Chloroallyl aldehyde + NADH + H+  (cytosol)
   Genes: aft:BBF96_12560 or bpf:BpOF4_07580 or psyh:D0S48_16985 or sang:SAIN_0081

3. rxn06890, EC 1.2.1.3
   H2O + cis-3-Chloroallyl aldehyde => cis-3-Chloroacrylic acid + 3 H+  (cytosol)
   Genes: psyo:PB01_05270 or sld:T261_0279

4. Chloroacetaldehyde:NAD+ oxidoreductase, EC 1.2.1.-, 1.2.1.3
   2-Chloroethanal + H2O + NAD <=> Chloroacetic acid + NADH + 2 H+  (cytosol)
   Genes: psyo:PB01_05270 or sld:T261_0279

5. rxn03790, EC 1.97.1.8
   PCE + H+ <=> TCE + Cl-  (cytosol)
   Genes: shal:SHALO_1495

6. rxn03792, EC 1.97.1.8
   H+ + TCE <=> cis-1,2-Dichloroethene + Cl-  (cytosol)
   Genes: shal:SHALO_1495

7. rxn03791, EC 1.97.1.8
   H+ + TCE <=> trans-1,2-Dichloroethene + Cl-  (cytosol)
   Genes: shal:SHALO_1495

Genes: tsy:THSYN_08885, cad:Curi_c03680, metf:CFE53_03355, aft:BBF96_12560, bpf:BpOF4_07580, psyh:D0S48_16985, sang:SAIN_0081, psyo:PB01_05270, sld:T261_0279, shal:SHALO_1495